Organism: Oryza sativa ssp. japonica
Source: MapMan bin assignment (PLAZA 5.0)

Genes assigned to this bin (1):
- LOC4337268 (uncharacterized LOC4337268)

MapMan bin: Protein biosynthesis > ribosome biogenesis > rRNA biosynthesis > rRNA processing factor (RRP1)
Identifier: 17.1.1.5
Parent bin: Protein biosynthesis > ribosome biogenesis > rRNA biosynthesis
